Organism: Lotus japonicus
Source: MapMan bin assignment (MapMan store resource 543)

Genes assigned to this bin (5):
lotjagi1g1v0698200, lotjagi5g1v0069500, lotjagi5g1v0356000, lotjagi2g1v0370100, lotjagi3g1v0280900

MapMan bin: Vesicle trafficking > multi-pathway trafficking regulation > vesicle tethering > RAB-GTPase activities > E-class RAB GTPase
Identifier: 22.5.2.1.5
Parent bin: Vesicle trafficking > multi-pathway trafficking regulation > vesicle tethering > RAB-GTPase activities
